Organism: Methanotorris formicicus Mc-S-70. Proteins placed by automatic annotation (unreviewed entries).

Other members. Genes: MetfoDRAFT_1081 (H1KZ58)

Pathway: Fe-Mo cofactor biosynthesis (cofactor biosynthesis) in Methanotorris formicicus Mc-S-70.
